A KEGG organism pathway
Organism: Methylobacterium mesophilicum (Prokaryotes > Bacteria > Alphaproteobacteria > Methylobacterium)
The steps and any description are KEGG's general ones. This genome's genes are matched to them by orthology.
Only part of this genome's gene assignments is listed here.

Reactions
* Perillyl aldehyde => Perillic acid. Perillyl aldehyde + H2O + NAD+ <=> Perillic acid + NADH + H+ (R06366, EC 1.2.1.3). Catalysed by aldehyde dehydrogenase (NAD+): MMSR116_11620, MMSR116_27405.

The pathway described above: Limonene and pinene degradation - Methylobacterium mesophilicum
KEGG pathway mmes00903
Class: Metabolism > Metabolism of terpenoids and polyketides
